One subsystem of Gut microbiome atlas model msp_1994, a genome-scale metabolic model of unclassified Prevotella (metagenomic species pangenome msp_1994): 5 reactions.
The model file names no subsystems; reactions are grouped by the subsystem or pathway that their identifiers have in BiGG, VMH, KEGG or MetaCyc, so a group may be only a fragment of its pathway.

reaction | equation | compartment | EC | gene rule | PMID
ATP:D-ribose 5-phosphotransferase | ATP + D-Ribose -> ADP + ribose-5-phosphate | cytosol | 2.7.1.15 | - | -
ATP:D-ribose-5-phosphate pyrophosphotransferase | ATP + ribose-5-phosphate -> AMP + PRPP | cytosol | 2.7.6.1 | - | -
2-Deoxy-D-ribose-5-phosphate acetaldehyde-lyase | deoxyribose-5-phosphate <-> Acetaldehyde + Glyceraldehyde3-phosphate | cytosol | 4.1.2.4 | - | -
Sedoheptulose-7-phosphate:D-glyceraldehyde-3-phosphate | Glyceraldehyde3-phosphate + Sedoheptulose7-phosphate -> ribose-5-phosphate + D-Xylulose5-phosphate | cytosol | 2.2.1.1 | - | -
Deoxyribokinase | ADP + deoxyribose-5-phosphate <-> ATP + Thyminose | cytosol | 2.7.1.15 | - | -

Subsystem: Pentose phosphate pathway